# Multi-process regulation > Rop-GTPase regulatory system > guanine nucleotide dissociation inhibitor (RopGDI)

Organism: Chara braunii
Source: MapMan bin assignment (PLAZA 5.0)

Genes assigned to this bin (1):
- CBR_g50391

Identifier: 27.4.4
Parent bin: Multi-process regulation > Rop-GTPase regulatory system
